# Cell division > meiotic recombination > meiotic crossover > class II interference-insensitive crossover pathway > MUS81-dependent pathway > MUS81-EME1 Holliday junction cleavage heterodimer > component MUS81

Organism: Beta vulgaris subsp. vulgaris
Source: MapMan bin assignment (MapMan store resource 534)

Genes assigned to this bin (1):
- bv2_047480_nrwu

Identifier: 13.3.5.2.1.1.1
Parent bin: Cell division > meiotic recombination > meiotic crossover > class II interference-insensitive crossover pathway > MUS81-dependent pathway > MUS81-EME1 Holliday junction cleavage heterodimer
